Organism: Candidatus Nucleicultrix amoebiphila FS5, genome GCF_002117145.1 (Alphaproteobacteria); 1 of 11 orthologous groups of one pathway present.

- ThiN, Thiamine pyrophosphokinase (COG1564; EC 2.7.6.2): GQ61_RS00825 (WP_198157355.1, 234 aa)
Not found in this genome: ThiC (COG0422), ThiD (COG0351), ThiS (COG2104), ThiE (COG0352), ThiI (COG0301), ThiG (COG2022), ThiH (COG1060), ThiL (COG0611), ThiM (COG2145), ThiR (COG1992)

Pathway or system: Thiamine biosynthesis.
